Terpenoid biosynthesis in Fusarium pseudograminearum CS3096

Class: Secondary metabolite biosynthesis. Proteins placed by automatic annotation (unreviewed entries).

Member: 4-hydroxybenzoate polyprenyltransferase (EC 2.5.1.39). Genes: FPSE_01305 (K3V036)
  an all-trans-polyprenyl diphosphate + 4-hydroxybenzoate = a 4-hydroxy-3-(all-trans-polyprenyl)benzoate + diphosphate [RHEA:44504]
Other members. Genes: FPSE_10839 (K3VXJ2)
